One subsystem of EMBL GEMs Caballeronia telluris, a genome-scale metabolic model of Caballeronia telluris: 4 reactions and 6 genes.
The model file names no subsystems; reactions are grouped by the subsystem or pathway that their identifiers have in BiGG, VMH, KEGG or MetaCyc, so a group may be only a fragment of its pathway.

1. Glycine C acetyltransferase  irreversible, EC 2.3.1.37
   L-2-Amino-3-oxobutanoate + CoA → Acetyl-CoA + Glycine  (cytosol)
   Genes: WP_087628358.1

2. HSDx, EC 1.1.1.3
   L-Homoserine + NAD+ ⇌ L-Aspartate 4-semialdehyde + H+ + NADH  (cytosol)
   Genes: WP_087630330.1

3. L-allo-Threonine Aldolase, EC 4.1.2.5
   L-Allo-threonine → Acetaldehyde + Glycine  (cytosol)
   Genes: WP_087630002.1 or WP_087630720.1 or WP_087630914.1

4. Threonine aldolase, EC 4.1.2.5
   L-Threonine → Acetaldehyde + Glycine  (cytosol)
   Genes: WP_087628245.1 or WP_087630002.1 or WP_087630720.1 or WP_087630914.1

Genes: WP_087628358.1, WP_087630330.1, WP_087630002.1, WP_087630720.1, WP_087630914.1, WP_087628245.1

Subsystem: Glycine, serine, alanine, and threonine metabolism